MapMan bin: Protein homeostasis > ubiquitin-proteasome system > membrane-associated protein degradation > ER-associated protein degradation (ERAD) > HRD1 E3 ubiquitin ligase complex > substrate recruitment component OS9
Species: Brassica oleracea
Database: MapMan bin assignment (PLAZA 5.0)
Identifier: 19.2.4.2.1.4
Parent bin: Protein homeostasis > ubiquitin-proteasome system > membrane-associated protein degradation > ER-associated protein degradation (ERAD) > HRD1 E3 ubiquitin ligase complex

Genes assigned to this bin (2):
- BolC3t14579H
- BolC4t23121H
